# Vesicle trafficking > post-Golgi trafficking > clathrin coated vesicle (CCV) machinery > TPLATE cargo co-adaptor complex > component TML

Organism: Capsicum annuum
Source: MapMan bin assignment (PLAZA 5.0)

Genes assigned to this bin (1):
- CAN.G1161.32

Identifier: 22.3.1.7.2
Parent bin: Vesicle trafficking > post-Golgi trafficking > clathrin coated vesicle (CCV) machinery > TPLATE cargo co-adaptor complex
